# Protein biosynthesis > translation elongation > eEF2 mRNA-translocation factor activity > regulatory eEF2 diphthamide-modification > diphthamide biosynthesis co-chaperone (DPH4)

Organism: Brachypodium distachyon
Source: MapMan bin assignment (PLAZA 5.0)

Genes assigned to this bin (2):
- Bradi4g32267
- LOC100834032 (DPH4 homolog)

Identifier: 17.5.2.2.4
Parent bin: Protein biosynthesis > translation elongation > eEF2 mRNA-translocation factor activity > regulatory eEF2 diphthamide-modification
